Organism: Magnolia biondii
Source: MapMan bin assignment (PLAZA 5.0)

Genes assigned to this bin (2):
- MBI03_g32365_MAGBIO
- MBI03_g39990_MAGBIO

MapMan bin: Phytohormone action > gibberellin > biosynthesis > gibberellin 20-oxidase
Identifier: 11.6.1.5
Parent bin: Phytohormone action > gibberellin > biosynthesis
